One subsystem of EMBL GEMs Zavarzinella formosa DSM 19928, a genome-scale metabolic model of Zavarzinella formosa DSM 19928: 12 reactions and 18 genes.
The model file names no subsystems; reactions are grouped by the subsystem or pathway that their identifiers have in BiGG, VMH, KEGG or MetaCyc, so a group may be only a fragment of its pathway.

reaction | equation | compartment | EC | gene rule | PMID
Alanyl aminopeptidase (cys-gly) | Cys-Gly + H2O => L-Cysteine + Glycine | cytosol | 3.4.13.18 | WP_020469252.1 or WP_020471643.1 | -
Cysteine Desulfhydrase | L-Cysteine + H2O => Hydrogen sulfide + Ammonium + Pyruvate | cytosol | 4.4.1.8 | WP_020468690.1 or WP_020472056.1 | -
Cysteine synthase | O-Acetyl-L-serine + Hydrogen sulfide => Acetate + L-Cysteine + H+ | cytosol | 2.5.1.65 | WP_020473948.1 | -
Cysteine desulfurase | L-Cysteine => L-Alanine + Sulfur | cytosol | - | WP_020471643.1 | -
Cysteine transaminase | 2-Oxoglutarate + L-Cysteine <=> L-Glutamate + Mercaptopyruvate | cytosol | 2.6.1.3 | WP_020473322.1 | -
Sulfate adenyltransferase | ATP + GTP + H2O + Sulfate => Adenosine 5'-phosphosulfate + GDP + Phosphate + Diphosphate | cytosol | 2.7.7.4 | WP_020471212.1 or (WP_020470772.1 and WP_020473955.1) | -
Adenylyl-sulfate kinase | Adenosine 5'-phosphosulfate + ATP => ADP + H+ + 3'-Phosphoadenylyl sulfate | cytosol | 2.7.1.25 | WP_020470503.1 or WP_020470674.1 | -
Phosphoadenylyl-sulfate reductase (thioredoxin) | 3'-Phosphoadenylyl sulfate + Reduced thioredoxin => 2 H+ + Adenosine 3',5'-bisphosphate + Sulfite + Oxidized thioredoxin | cytosol | 1.8.4.8 | WP_020469568.1 or WP_020470776.1 | -
3',5'-bisphosphate nucleotidase | H2O + Adenosine 3',5'-bisphosphate => AMP + Phosphate | cytosol | 3.1.3.7 | WP_020468377.1 or WP_020473239.1 | -
Sulfite reductase  NADPH2 | 5 H+ + 3 NADPH + Sulfite => 3 H2O + Hydrogen sulfide + 3 NADP+ | cytosol | 1.8.1.2 | WP_020475986.1 | -
Serine O-acetyltransferase | Acetyl-CoA + L-Serine <=> O-Acetyl-L-serine + CoA | cytosol | 2.3.1.30 | WP_040889818.1 | -
O-acetyl-L-serine sulfhydrylase | O-Acetyl-L-serine + Thiosulfate => Acetate + S-Sulfo-L-cysteine | cytosol | 2.5.1.47 | WP_020468453.1 | -

Subsystem: Cysteine Metabolism